pAo_NRRL_5592 (panAsp-GEM): Arginine and proline metabolism
Organism: Aspergillus oryzae
33 reactions and 39 genes.

- H2O + N2-acetyl-L-ornithine → acetate + L-ornithine in the cytoplasm. Acetylornithine deacetylase (EC 3.5.1.16), encoded by cluster_1054 or cluster_2596 or cluster_6572.
- 2-oxoglutarate + L-ornithine → L-glutamate + L-glutamate 5-semialdehyde in the cytoplasm. Ornithine aminotransferase (EC 2.6.1.13), encoded by cluster_9105.
- ATP + L-glutamate → ADP + D-alpha-glutamyl phosphate in the cytoplasm. Glutamate 5-kinase (EC 2.7.2.11), encoded by cluster_10253.
- D-alpha-glutamyl phosphate + NADPH → L-glutamate 5-semialdehyde + phosphate + NADP(+) in the cytoplasm. Gamma-glutamyl phosphate reductase (EC 1.2.1.41), encoded by cluster_8398.
- L-glutamate 5-semialdehyde ⇌ H2O + (S)-1-pyrroline-5-carboxylate in the cytoplasm. Spontaneous conversion, no gene assigned.
- NADPH + (S)-1-pyrroline-5-carboxylate → L-proline + NADP(+) in the cytoplasm. Pyrroline-5-carboxylate reductase (EC 1.5.1.2), encoded by cluster_13581 or cluster_13987 or cluster_1475 or cluster_6032.
- 2-oxoglutarate + oxygen + L-proline → CO2 + trans-4-hydroxy-L-proline + succinate in the cytoplasm. Proline hydroxylase (EC 1.14.11.2, 1.14.11.57), encoded by cluster_9024.
- L-proline → D-proline in the cytoplasm. Proline racemase (EC 5.1.1.4), encoded by cluster_4720 or cluster_6549.
- ATP + L-proline + transfer RNA → AMP + L-prolyl-tRNA(Pro) + diphosphate in the cytoplasm. Prolyl-tRNA synthetase (EC 6.1.1.15), encoded by cluster_5539 or cluster_5570.
- L-ornithine → CO2 + putrescine in the cytoplasm. Ornithine decarboxylase (EC 4.1.1.17), encoded by cluster_166 or cluster_3397 or cluster_4051.
- S-adenosylmethioninamine + putrescine → 5'-S-methyl-5'-thioadenosine + spermidine + hydrogen in the cytoplasm. Spermidine synthase (EC 2.5.1.16), encoded by cluster_13063.
- S-adenosyl-L-methionine + hydrogen ⇌ CO2 + S-adenosylmethioninamine in the cytoplasm. S-adenosylmethionine decarboxylase (EC 4.1.1.50), encoded by cluster_8174.
- S-adenosylmethioninamine + spermidine → 5'-S-methyl-5'-thioadenosine + spermine + hydrogen in the cytoplasm. Spermidine synthase (EC 2.5.1.22), encoded by cluster_13063.
- spermidine [cytoplasm] + ubiquinone [mitochondrion] → trimethylenediamine [cytoplasm] + ubiquinol [mitochondrion]. Deoxyhypusine synthase (EC 1.5.99.6), encoded by cluster_11201.
- L-aspartate + ATP + L-citrulline ⇌ AMP + N-(L-arginino)succinate + diphosphate in the cytoplasm. Argininosuccinate synthase (EC 6.3.4.5), encoded by cluster_9353.
- N-(L-arginino)succinate ⇌ L-arginine + fumarate in the cytoplasm. Argininosuccinate lyase (EC 4.3.2.1), encoded by cluster_2245.
- L-arginine + H2O → L-ornithine + urea in the cytoplasm. Arginase (EC 3.5.3.1), encoded by cluster_673 or cluster_7876.
- L-arginine → agmatine + CO2 in the cytoplasm. Arginine decarboxylase (EC 4.1.1.19), no gene assigned.
- agmatine + H2O → putrescine + urea in the cytoplasm. Agmatinase (EC 3.5.3.11), encoded by cluster_9575 or (cluster_9560 and cluster_3072 and cluster_6502).
- L-arginine + ATP + transfer RNA → L-arginyl-tRNA(Arg) + AMP + diphosphate in the cytoplasm. Arginyl-tRNA synthetase (EC 6.1.1.19), encoded by cluster_4169.
- L-glutamate 5-semialdehyde ⇌ H2O + (S)-1-pyrroline-5-carboxylate in the mitochondrion. Spontaneous conversion, no gene assigned.
- FAD + L-proline → FADH2 + (S)-1-pyrroline-5-carboxylate in the mitochondrion. Proline dehydrogenase (EC 1.5.99.8), encoded by cluster_3400.
- trans-4-hydroxy-L-proline + NAD(+) → NADH + L-1-pyrroline-3-hydroxy-5-carboxylate in the mitochondrion. Delta-1-Pyrroline-5-carboxylate dehydrogenase (EC 1.5.1.12), encoded by cluster_1475 or cluster_6412 or cluster_909.
- NADPH + L-1-pyrroline-3-hydroxy-5-carboxylate → trans-4-hydroxy-L-proline + NADP(+) in the cytoplasm. Pyrroline-5-carboxylate reductase (EC 1.5.1.2), encoded by cluster_13581 or cluster_13987 or cluster_1475 or cluster_6032.
- NADH + L-1-pyrroline-3-hydroxy-5-carboxylate → trans-4-hydroxy-L-proline + NAD(+) in the cytoplasm. Pyrroline-5-carboxylate reductase (EC 1.5.1.2), encoded by cluster_13581 or cluster_13987 or cluster_1475 or cluster_6032.
- acetyl-CoA + L-glutamate → coenzyme A + N-acetyl-L-glutamate in the mitochondrion. N-acetylglutamate synthase (EC 2.3.1.1), encoded by cluster_9040.
- ATP + N-acetyl-L-glutamate → ADP + N-acetyl-L-gamma-glutamyl phosphate in the mitochondrion. Acetylglutamate kinase (EC 2.7.2.8), encoded by cluster_1943 or cluster_89.
- NADPH + N-acetyl-L-gamma-glutamyl phosphate → NADP(+) + N-acetyl-L-glutamate 5-semialdehyde + phosphate in the mitochondrion. N-acetyl-y-glutamyl-phosphate reductase (EC 1.2.1.38), no gene assigned.
- L-glutamate 5-semialdehyde + NADP(+) + H2O → L-glutamate + NADPH in the mitochondrion. Delta-1-Pyrroline-5-carboxylate dehydrogenase (EC 1.5.1.12), encoded by cluster_1475 or cluster_6412 or cluster_909.
- L-glutamate + N-acetyl-L-glutamate 5-semialdehyde → 2-oxoglutarate + N2-acetyl-L-ornithine in the mitochondrion. Acetylornithine aminotransferase (EC 2.6.1.11), encoded by cluster_6722.
- L-glutamate + N2-acetyl-L-ornithine → N-acetyl-L-glutamate + L-ornithine in the mitochondrion. N-acetylglutamate synthase (EC 2.3.1.35), encoded by cluster_9040.
- carbamoyl phosphate + L-ornithine → L-citrulline + phosphate in the mitochondrion. Ornithine carbamoyltransferase (EC 2.1.3.3), encoded by cluster_11478.
- L-ornithine → CO2 + putrescine in the mitochondrion. Ornithine decarboxylase (EC 4.1.1.17), encoded by cluster_18825 or cluster_3397.